Protoporphyrin-IX biosynthesis in Pseudomonas palleroniana

Class: Porphyrin-containing compound metabolism. Proteins placed by automatic annotation (unreviewed entries).

Sub-pathway: 5-aminolevulinate from L-glutamyl-tRNA(Glu)
Step 1 of 2: glutamyl-tRNA reductase (EC 1.2.1.70). Genes: hemA (C9383_11025, A0A1H5IWQ0)
  (S)-4-amino-5-oxopentanoate + tRNA(Glu) + NADP(+) = L-glutamyl-tRNA(Glu) + NADPH + H(+) [RHEA:12344]
Step 2 of 2: glutamate-1-semialdehyde 2,1-aminomutase (EC 5.4.3.8). Genes: hemL (C9383_18710, A0A1H5AHW1)
  (S)-4-amino-5-oxopentanoate = 5-aminolevulinate [RHEA:14265]

Sub-pathway: coproporphyrinogen-III from 5-aminolevulinate
Step 1 of 4: porphobilinogen synthase (EC 4.2.1.24). Genes: C9383_16545 (A0A1H5L3S0), C9383_15140 (A0A1H5PDR4)
  2 5-aminolevulinate = porphobilinogen + 2 H2O + H(+) [RHEA:24064]
Step 2 of 4: hydroxymethylbilane synthase (EC 2.5.1.61). Genes: hemC (C9383_16465, A0A1H5L0I4)
  4 porphobilinogen + H2O = hydroxymethylbilane + 4 NH4(+) [RHEA:13185]
Step 3 of 4: uroporphyrinogen-III synthase (EC 4.2.1.75). Genes: C9383_16470 (A0A1H5L1Z3)
  hydroxymethylbilane = uroporphyrinogen III + H2O [RHEA:18965]
Step 4 of 4: uroporphyrinogen decarboxylase (EC 4.1.1.37). Genes: hemE (C9383_16990, A0A1H5JQV7)
  uroporphyrinogen III + 4 H(+) = coproporphyrinogen III + 4 CO2 [RHEA:19865]

Sub-pathway: protoporphyrinogen-IX from coproporphyrinogen-III (AdoMet route)
Step 1 of 1: coproporphyrinogen dehydrogenase (EC 1.3.98.3). Genes: hemN (C9383_27405, A0A1H5MWH3)
  coproporphyrinogen III + 2 S-adenosyl-L-methionine = protoporphyrinogen IX + 2 5'-deoxyadenosine + 2 L-methionine + 2 CO2 [RHEA:15425]

Sub-pathway: protoporphyrinogen-IX from coproporphyrinogen-III (O2 route)
Step 1 of 1: coproporphyrinogen oxidase (EC 1.3.3.3). Genes: hemF (C9383_09645, A0A1H5KJB3)
  coproporphyrinogen III + O2 + 2 H(+) = protoporphyrinogen IX + 2 CO2 + 2 H2O [RHEA:18257]

Sub-pathway: protoporphyrin-IX from protoporphyrinogen-IX
Step 1 of 1. Genes: hemJ (C9383_15545, A0A1H5LTY8)
  protoporphyrinogen IX + 3 A = protoporphyrin IX + 3 AH2 [RHEA:62000]
